Organism: Theobroma cacao
Source: PlantRegMap
Method: promoter scan with the factor's binding motif, no further support

Genes with the motif in their promoter (619):
Thecc1EG025549 Thecc1EG033647 Thecc1EG042829 Thecc1EG031234 Thecc1EG003000 Thecc1EG001384 Thecc1EG025427 Thecc1EG034690 Thecc1EG004432 Thecc1EG003003 Thecc1EG017294 Thecc1EG031896 Thecc1EG023846 Thecc1EG041095 Thecc1EG024552 Thecc1EG011796 Thecc1EG043877 Thecc1EG016865 Thecc1EG026166 Thecc1EG011399 Thecc1EG029972 Thecc1EG045263 Thecc1EG030081 Thecc1EG040491 Thecc1EG005495
Thecc1EG029025 Thecc1EG038777 Thecc1EG041231 Thecc1EG046069 Thecc1EG003557 Thecc1EG017867 Thecc1EG042708 Thecc1EG035505 Thecc1EG010364 Thecc1EG022521 Thecc1EG015716 Thecc1EG017056 Thecc1EG036869 Thecc1EG026458 Thecc1EG041096 Thecc1EG041356 Thecc1EG025717 Thecc1EG017032 Thecc1EG027342 Thecc1EG019657 Thecc1EG002023 Thecc1EG036069 Thecc1EG000823 Thecc1EG034061 Thecc1EG031316
Thecc1EG040962 Thecc1EG014282 Thecc1EG008105 Thecc1EG015874 Thecc1EG038733 Thecc1EG013943 Thecc1EG028981 Thecc1EG025715 Thecc1EG017698 Thecc1EG033671 Thecc1EG042307 Thecc1EG041513 Thecc1EG020715 Thecc1EG016298 Thecc1EG006645 Thecc1EG035524 Thecc1EG026102 Thecc1EG020517 Thecc1EG030915 Thecc1EG032107 Thecc1EG044744 Thecc1EG028016 Thecc1EG025066 Thecc1EG045528 Thecc1EG007331
Thecc1EG036568 Thecc1EG027344 Thecc1EG002527 Thecc1EG025372 Thecc1EG042713 Thecc1EG014662 Thecc1EG016813 Thecc1EG038572 Thecc1EG038599 Thecc1EG016951 Thecc1EG017499 Thecc1EG020740 Thecc1EG030287 Thecc1EG022103 Thecc1EG041697 Thecc1EG015443 Thecc1EG005171 Thecc1EG045448 Thecc1EG003773 Thecc1EG006623 Thecc1EG025314 Thecc1EG011212 Thecc1EG042759 Thecc1EG036025 Thecc1EG004522
Thecc1EG016579 Thecc1EG042627 Thecc1EG014055 Thecc1EG037200 Thecc1EG035024 Thecc1EG009379 Thecc1EG015780 Thecc1EG001254 Thecc1EG045421 Thecc1EG032883 Thecc1EG043024 Thecc1EG018407 Thecc1EG043212 Thecc1EG030984 Thecc1EG031511 Thecc1EG028642 Thecc1EG034768 Thecc1EG025760 Thecc1EG034775 Thecc1EG045318 Thecc1EG005322 Thecc1EG043737 Thecc1EG001592 Thecc1EG028393 Thecc1EG030231
Thecc1EG009394 Thecc1EG014737 Thecc1EG040298 Thecc1EG034155 Thecc1EG043935 Thecc1EG046771 Thecc1EG009715 Thecc1EG006759 Thecc1EG029784 Thecc1EG032777 Thecc1EG031478 Thecc1EG031485 Thecc1EG010489 Thecc1EG015600 Thecc1EG025407 Thecc1EG036672 Thecc1EG020622 Thecc1EG024174 Thecc1EG000219 Thecc1EG028999 Thecc1EG019508 Thecc1EG025454 Thecc1EG030523 Thecc1EG036960 Thecc1EG043329
Thecc1EG041777 Thecc1EG027343 Thecc1EG033215 Thecc1EG020761 Thecc1EG011569 Thecc1EG006355 Thecc1EG017018 Thecc1EG026024 Thecc1EG015738 Thecc1EG037399 Thecc1EG027983 Thecc1EG027356 Thecc1EG006830 Thecc1EG039845 Thecc1EG037828 Thecc1EG029483 Thecc1EG008601 Thecc1EG030714 Thecc1EG021399 Thecc1EG031114 Thecc1EG045795 Thecc1EG009629 Thecc1EG010897 Thecc1EG014292 Thecc1EG021246
Thecc1EG045121 Thecc1EG017246 Thecc1EG016055 Thecc1EG029555 Thecc1EG010879 Thecc1EG004538 Thecc1EG011829 Thecc1EG000929 Thecc1EG028339 Thecc1EG019792 Thecc1EG036566 Thecc1EG004048 Thecc1EG039467 Thecc1EG014496 Thecc1EG034919 Thecc1EG013143 Thecc1EG042289 Thecc1EG016869 Thecc1EG012239 Thecc1EG037069 Thecc1EG020819 Thecc1EG002977 Thecc1EG001611 Thecc1EG026718 Thecc1EG044771
Thecc1EG037592 Thecc1EG001406 Thecc1EG014189 Thecc1EG030820 Thecc1EG042570 Thecc1EG018296 Thecc1EG029585 Thecc1EG021915 Thecc1EG021990 Thecc1EG029722 Thecc1EG035367 Thecc1EG019131 Thecc1EG042143 Thecc1EG020763 Thecc1EG003170 Thecc1EG032263 Thecc1EG024954 Thecc1EG018396 Thecc1EG010194 Thecc1EG018121 Thecc1EG015463 Thecc1EG016272 Thecc1EG001538 Thecc1EG024484 Thecc1EG011222
Thecc1EG013313 Thecc1EG011092 Thecc1EG010706 Thecc1EG021469 Thecc1EG032877 Thecc1EG023921 Thecc1EG044403 Thecc1EG039804 Thecc1EG004531 Thecc1EG002914 Thecc1EG010798 Thecc1EG008161 Thecc1EG031145 Thecc1EG041020 Thecc1EG010128 Thecc1EG005677 Thecc1EG028767 Thecc1EG031272 Thecc1EG005376 Thecc1EG044835 Thecc1EG024866 Thecc1EG042193 Thecc1EG016509 Thecc1EG012913 Thecc1EG021408
Thecc1EG026636 Thecc1EG006360 Thecc1EG030504 Thecc1EG025989 Thecc1EG005944 Thecc1EG034677 Thecc1EG024561 Thecc1EG028779 Thecc1EG027304 Thecc1EG015075 Thecc1EG044740 Thecc1EG004400 Thecc1EG004189 Thecc1EG032327 Thecc1EG032740 Thecc1EG001111 Thecc1EG005855 Thecc1EG009939 Thecc1EG007652 Thecc1EG025044 Thecc1EG030850 Thecc1EG019486 Thecc1EG031310 Thecc1EG036969 Thecc1EG030437
Thecc1EG002380 Thecc1EG006622 Thecc1EG008611 Thecc1EG016513 Thecc1EG017062 Thecc1EG016495 Thecc1EG024753 Thecc1EG012585 Thecc1EG015090 Thecc1EG035190 Thecc1EG042609 Thecc1EG036029 Thecc1EG037996 Thecc1EG037249 Thecc1EG028478 Thecc1EG003521 Thecc1EG001795 Thecc1EG046795 Thecc1EG045531 Thecc1EG038216 Thecc1EG005539 Thecc1EG034881 Thecc1EG000089 Thecc1EG015615 Thecc1EG026061
Thecc1EG006389 Thecc1EG000221 Thecc1EG022740 Thecc1EG000916 Thecc1EG027562 Thecc1EG031765 Thecc1EG037280 Thecc1EG026106 Thecc1EG022575 Thecc1EG043474 Thecc1EG020529 Thecc1EG019665 Thecc1EG029538 Thecc1EG007197 Thecc1EG015593 Thecc1EG041235 Thecc1EG026313 Thecc1EG011582 Thecc1EG006702 Thecc1EG004163 Thecc1EG008253 Thecc1EG028908 Thecc1EG020667 Thecc1EG029773 Thecc1EG039194
Thecc1EG005585 Thecc1EG041158 Thecc1EG010825 Thecc1EG015586 Thecc1EG028739 Thecc1EG013596 Thecc1EG035145 Thecc1EG013286 Thecc1EG017498 Thecc1EG001455 Thecc1EG007225 Thecc1EG041052 Thecc1EG044747 Thecc1EG001213 Thecc1EG024880 Thecc1EG010652 Thecc1EG002130 Thecc1EG022418 Thecc1EG017542 Thecc1EG030438 Thecc1EG032890 Thecc1EG025688 Thecc1EG033431 Thecc1EG021347 Thecc1EG007763
Thecc1EG015262 Thecc1EG010578 Thecc1EG024059 Thecc1EG025906 Thecc1EG044395 Thecc1EG043130 Thecc1EG011746 Thecc1EG029886 Thecc1EG013334 Thecc1EG009967 Thecc1EG026203 Thecc1EG034878 Thecc1EG004941 Thecc1EG016368 Thecc1EG017168 Thecc1EG040687 Thecc1EG024913 Thecc1EG008109 Thecc1EG015088 Thecc1EG046703 Thecc1EG008882 Thecc1EG033644 Thecc1EG018661 Thecc1EG011131 Thecc1EG033375
Thecc1EG047060 Thecc1EG041165 Thecc1EG046081 Thecc1EG044742 Thecc1EG042110 Thecc1EG000095 Thecc1EG001808 Thecc1EG000842 Thecc1EG019761 Thecc1EG030986 Thecc1EG032463 Thecc1EG007162 Thecc1EG037964 Thecc1EG036407 Thecc1EG015512 Thecc1EG012328 Thecc1EG006897 Thecc1EG008417 Thecc1EG030303 Thecc1EG006979 Thecc1EG016714 Thecc1EG015926 Thecc1EG017496 Thecc1EG037322 Thecc1EG032837
Thecc1EG009703 Thecc1EG045894 Thecc1EG000442 Thecc1EG042087 Thecc1EG041439 Thecc1EG044481 Thecc1EG005196 Thecc1EG037547 Thecc1EG012857 Thecc1EG031703 Thecc1EG033799 Thecc1EG001542 Thecc1EG018918 Thecc1EG038835 Thecc1EG029008 Thecc1EG008120 Thecc1EG004833 Thecc1EG030286 Thecc1EG034246 Thecc1EG036285 Thecc1EG029575 Thecc1EG024408 Thecc1EG032357 Thecc1EG030776 Thecc1EG019917
Thecc1EG021409 Thecc1EG045883 Thecc1EG028775 Thecc1EG038232 Thecc1EG010654 Thecc1EG007040 Thecc1EG005153 Thecc1EG029440 Thecc1EG019256 Thecc1EG011597 Thecc1EG032945 Thecc1EG020525 Thecc1EG006250 Thecc1EG042650 Thecc1EG045246 Thecc1EG035832 Thecc1EG034128 Thecc1EG011456 Thecc1EG041803 Thecc1EG022213 Thecc1EG010694 Thecc1EG037347 Thecc1EG031482 Thecc1EG025393 Thecc1EG039394
Thecc1EG025275 Thecc1EG033158 Thecc1EG000075 Thecc1EG008921 Thecc1EG042105 Thecc1EG036366 Thecc1EG000191 Thecc1EG040579 Thecc1EG026828 Thecc1EG001130 Thecc1EG026396 Thecc1EG014574 Thecc1EG009628 Thecc1EG005752 Thecc1EG018517 Thecc1EG001868 Thecc1EG040154 Thecc1EG007013 Thecc1EG037398 Thecc1EG010904 Thecc1EG004233 Thecc1EG014257 Thecc1EG023799 Thecc1EG038088 Thecc1EG011223
Thecc1EG021470 Thecc1EG011670 Thecc1EG011901 Thecc1EG040808 Thecc1EG047059 Thecc1EG036319 Thecc1EG037073 Thecc1EG019440 Thecc1EG030919 Thecc1EG021329 Thecc1EG016418 Thecc1EG042804 Thecc1EG005208 Thecc1EG034338 Thecc1EG029560 Thecc1EG002592 Thecc1EG017203 Thecc1EG002881 Thecc1EG041796 Thecc1EG011870 Thecc1EG012717 Thecc1EG031968 Thecc1EG006131 Thecc1EG032294 Thecc1EG022034
Thecc1EG036070 Thecc1EG038748 Thecc1EG040712 Thecc1EG004928 Thecc1EG003958 Thecc1EG025860 Thecc1EG027643 Thecc1EG015963 Thecc1EG030650 Thecc1EG040710 Thecc1EG030838 Thecc1EG009017 Thecc1EG028517 Thecc1EG034024 Thecc1EG036800 Thecc1EG026320 Thecc1EG030069 Thecc1EG024594 Thecc1EG015074 Thecc1EG042302 Thecc1EG029408 Thecc1EG024865 Thecc1EG006167 Thecc1EG045081 Thecc1EG043414
Thecc1EG010536 Thecc1EG009449 Thecc1EG020820 Thecc1EG013906 Thecc1EG026154 Thecc1EG001771 Thecc1EG000125 Thecc1EG005318 Thecc1EG003560 Thecc1EG045250 Thecc1EG000604 Thecc1EG029313 Thecc1EG040406 Thecc1EG023399 Thecc1EG006060 Thecc1EG046768 Thecc1EG029433 Thecc1EG025265 Thecc1EG026451 Thecc1EG030743 Thecc1EG033734 Thecc1EG037544 Thecc1EG006059 Thecc1EG034119 Thecc1EG016899
Thecc1EG041587 Thecc1EG029852 Thecc1EG046725 Thecc1EG011671 Thecc1EG029817 Thecc1EG023814 Thecc1EG036743 Thecc1EG003128 Thecc1EG034683 Thecc1EG002748 Thecc1EG003070 Thecc1EG018229 Thecc1EG012662 Thecc1EG006420 Thecc1EG041148 Thecc1EG027210 Thecc1EG009955 Thecc1EG038033 Thecc1EG022082 Thecc1EG001689 Thecc1EG034754 Thecc1EG016892 Thecc1EG006303 Thecc1EG006821 Thecc1EG022029
Thecc1EG017182 Thecc1EG004097 Thecc1EG009861 Thecc1EG015980 Thecc1EG040006 Thecc1EG028837 Thecc1EG015964 Thecc1EG007788 Thecc1EG015265 Thecc1EG028236 Thecc1EG004336 Thecc1EG015505 Thecc1EG037803 Thecc1EG038528 Thecc1EG018909 Thecc1EG025414 Thecc1EG025213 Thecc1EG008667 Thecc1EG012963 Thecc1EG031386 Thecc1EG030985 Thecc1EG019632 Thecc1EG031424 Thecc1EG021089 Thecc1EG012391
Thecc1EG025316 Thecc1EG010082 Thecc1EG027572 Thecc1EG026717 Thecc1EG031438 Thecc1EG018702 Thecc1EG006826 Thecc1EG007636 Thecc1EG034403 Thecc1EG016258 Thecc1EG016821 Thecc1EG025449 Thecc1EG014788 Thecc1EG031931 Thecc1EG017949 Thecc1EG022647 Thecc1EG038490 Thecc1EG037876 Thecc1EG005972

Regulon: Thecc1EG021750 targets
